One subsystem of AGORA2 Clostridium mediterraneense Marseille P2434, a genome-scale metabolic model of Clostridium mediterraneense Marseille P2434, version 2.01: 17 reactions and 15 genes.

reaction | equation | compartment | EC | gene rule | PMID
aldehyde dehydrogenase (aminoacetaldehyde, nad[c]) | Aminoacetaldehyde + Water + Nicotinamide adenine dinucleotide <=> Glycine + 2 proton + Nicotinamide adenine dinucleotide - reduced | cytosol | 1.2.1.3 | BN8917_RS05055 | -
acetaldehyde dehydrogenase (acetylating) | Acetaldehyde + Coenzyme A + Nicotinamide adenine dinucleotide <=> Acetyl-CoA + proton + Nicotinamide adenine dinucleotide - reduced | cytosol | 1.2.1.10 | BN8917_RS03720 or BN8917_RS03720 | -
Acetyl-CoA:carbon-dioxide ligase (ADP-forming) | Acetyl-CoA + Carboxybiotin-carboxyl-carrier protein => Holocarboxylase (biotin covalent bound to Lys residue of apoC) + Malonyl-CoA | cytosol | 6.4.1.2 | BN8917_RS09355 and BN8917_RS09360 | -
Pyruvate-flavodoxin oxidoreductase (EC 1.2.7.-) | Acetyl-CoA + Carbon dioxide + Reduced ferredoxin <=> Coenzyme A + Oxidized ferredoxin + proton + Pyruvate | cytosol | 1.2.7.1 | BN8917_RS06535 | -
2-aceto-2-hydroxybutanoate synthase | 2-Oxobutanoate + proton + Pyruvate => (S)-2-Aceto-2-hydroxybutanoate + Carbon dioxide | cytosol | 2.2.1.6 | BN8917_RS06380 or BN8917_RS06350 | -
pyruvate formate lyase | Coenzyme A + Pyruvate => Acetyl-CoA + Formate | cytosol | 2.3.1.54 | BN8917_RS08760 | -
phosphotransacetylase | Acetyl-CoA + hydrogenphosphate <=> Acetyl phosphate + Coenzyme A | cytosol | 2.3.1.8 | BN8917_RS08430 | -
acetate kinase | Acetate + ATP <=> Acetyl phosphate + ADP | cytosol | 2.7.2.1 | BN8917_RS08435 | -
acylphosphatase (2) | Acetyl phosphate + Water => Acetate + proton + hydrogenphosphate | cytosol | 3.6.1.7 | BN8917_RS07245 | -
alcohol dehydrogenase (glycerol) | D-Glyceraldehyde + proton + Nicotinamide adenine dinucleotide - reduced <=> Glycerol + Nicotinamide adenine dinucleotide | cytosol | 1.1.1.1 | BN8917_RS03720 | -
alcohol dehydrogenase (butanol) | butanol + Nicotinamide adenine dinucleotide <=> Butanal + proton + Nicotinamide adenine dinucleotide - reduced | cytosol | 1.1.1.- | BN8917_RS01170 | -
alcohol dehydrogenase Propanal | proton + Nicotinamide adenine dinucleotide - reduced + Propanal <=> Nicotinamide adenine dinucleotide + 1-Propanol | cytosol | - | BN8917_RS03720 | -
Aldose Reductase (Methylglyoxal) | proton + methylglyoxal + Nicotinamide adenine dinucleotide phosphate - reduced => hydroxyacetone + Nicotinamide adenine dinucleotide phosphate | cytosol | 1.1.1.- | BN8917_RS01170 | -
Dihydroxyacetone phosphotransferase | glycerone + Phosphoenolpyruvate => Dihydroxyacetone phosphate + Pyruvate | cytosol | 2.7.1.121 | BN8917_RS08705 | -
Lactoylglutathione Lyase | Reduced glutathione + methylglyoxal => (R)-S-lactoylglutathionate(1-) | cytosol | 4.4.1.5 | BN8917_RS10980 | -
L-Lactate dehydrogenase (ubiquinone) | L-lactate + Ubiquinone-8 => Pyruvate + Ubiquinol-8 | cytosol | 1.1.2.3 | BN8917_RS07550 | -
L-Lactate dehydrogenase (menaquinone) | L-lactate + Menaquinone 8 => Menaquinol 8 + Pyruvate | cytosol | 1.1.2.3 | BN8917_RS07550 | -

Genes: BN8917_RS05055, BN8917_RS03720, BN8917_RS09355, BN8917_RS09360, BN8917_RS06380, BN8917_RS06350, BN8917_RS08435, BN8917_RS07245, BN8917_RS01170, BN8917_RS08705, BN8917_RS10980, BN8917_RS07550, BN8917_RS08760, BN8917_RS06535, BN8917_RS08430

Subsystem: Pyruvate metabolism